Organism: Caenispirillum salinarum AK4. Proteins placed by automatic annotation (unreviewed entries).

Sub-pathway: CDP-diacylglycerol from sn-glycerol 3-phosphate
Step 3 of 3: phosphatidate cytidylyltransferase (EC 2.7.7.41). Genes: C882_4158 (K9HQV4)
  a 1,2-diacyl-sn-glycero-3-phosphate + CTP + H(+) = a CDP-1,2-diacyl-sn-glycerol + diphosphate [RHEA:16229]

Pathway: CDP-diacylglycerol biosynthesis (phospholipid metabolism) in Caenispirillum salinarum AK4.
